AGORA2 Anaerococcus tetradius ATCC 35098: Beta-alanine metabolism
Organism: Anaerococcus tetradius ATCC 35098
3 reactions and 1 gene.

1. Aminobutyraldehyde Dehydrogenase, EC 1.2.1.-, 1.2.1.19, 1.2.1.3
   4-Aminobutanal + Water + Nicotinamide adenine dinucleotide => 4-Aminobutanoate + 2 proton + Nicotinamide adenine dinucleotide - reduced  (cytosol)
   Genes: HMPREF0077_RS06590
   Rhea 19108; KEGG R02549; MetaNetX MNXR95191

2. 4-Aminobutyraldehyde:nad[c]+ oxidoreductase, EC 1.2.1.3
   4-Aminobutanal + Water + Nicotinamide adenine dinucleotide phosphate <=> 4-Aminobutanoate + 2 proton + Nicotinamide adenine dinucleotide phosphate - reduced  (cytosol)
   Genes: HMPREF0077_RS06590
   MetaNetX MNXR14923

3. Beta-Aminopropion Aldehyde:NAD+ Oxidoreductase
   beta-Aminopropion aldehyde + Water + Nicotinamide adenine dinucleotide => beta-alanine + 2 proton + Nicotinamide adenine dinucleotide - reduced  (cytosol)
   Genes: HMPREF0077_RS06590
   MetaNetX MNXR95891